Metabolic network seed_Opt83332_1 of Mycobacterium tuberculosis (strain ATCC 25618 / H37Rv): one group of reactions.

- Dihydrolipoamide:NAD+ oxidoreductase (rxn01241): (R)-lipoamide + NADH + H(+) <=> (R)-dihydrolipoamide + NAD(+) [cytoplasm]. Genes: peg.462
- sulphite reductase (rxn05902): hydrogen sulfide + 3 an oxidized ferredoxin [iron-sulfur] cluster + 3 H2O <=> 3 a reduced ferredoxin [iron-sulfur] cluster + sulfite [cytoplasm]. Genes: peg.2393
- dihydrolipoylprotein:NAD+ oxidoreductase (rxn06493): NADH + Lipoylprotein <=> NAD(+) + Dihydrolipolprotein [cytoplasm]. Genes: peg.1834 and peg.462
- adenosine 3',5'-bisphosphate,sulfite:oxidized-thioredoxin oxidoreductase (3'-phosphoadenosine-5'-phosphosulfate -forming) (rxn05239): 3'-phosphoadenylyl sulfate + Thioredoxin => adenosine 3',5'-bisphosphate + sulfite + trdox [cytoplasm]. Genes: peg.2394
- NADPH:oxidized-thioredoxin oxidoreductase (rxn05289): NADP(+) + Thioredoxin <=> NADPH + trdox [cytoplasm]. Genes: peg.3916
- AMP,sulfite:thioredoxin-disulfide oxidoreductase(adenosine-5'-phosphosulfate-forming) (rxn05256): adenosine 5'-phosphosulfate + Thioredoxin => AMP + sulfite + trdox [cytoplasm]. Genes: peg.2394
- L-methionine:oxidized-thioredoxin S-oxidoreductase (rxn06077): L-methionine S-oxide + Thioredoxin <=> trdox + L-methionine + H2O [cytoplasm]. Genes: peg.137

Group: Oxidoreductases: acting on a sulfur group of donors (EC 1.8)
